Nucleotide excision repair - Panulirus ornatus (ornate spiny lobster)
KEGG pathway porn03420
Organism: Panulirus ornatus (ornate spiny lobster) (Eukaryotes > Animals > other Arthropods > Crustaceans)
Projected from a reference pathway through KEGG orthologs, so not all of it need apply to this organism.
Class: Genetic Information Processing > Replication and repair

Nucleotide excision repair (NER) is a mechanism to recognize and repair bulky DNA damage caused by compounds, environmental carcinogens, and exposure to UV-light. In humans hereditary defects in the NER pathway are linked to at least three diseases: xeroderma pigmentosum (XP), Cockayne syndrome (CS), and trichothiodystrophy (TTD). The repair of damaged DNA involves at least 30 polypeptides within two different sub-pathways of NER known as transcription-coupled repair (TCR-NER) and global genome repair (GGR-NER). TCR refers to the expedited repair of lesions located in the actively transcribed strand of genes by RNA polymerase II (RNAP II). In GGR-NER the first step of damage recognition involves XPC-hHR23B complex together with XPE complex (in prokaryotes, uvrAB complex). The following steps of GGR-NER and TCR-NER are similar.

## Genes
Roc1a (139746061): RING-box protein 1A [K03868; EC 2.3.2.32]
139746136: xeroderma pigmentosum group C-complementing protein [K10838]
Tfb4 (139746305): general transcription factor IIH subunit 3 [K03143]
139747346: DNA excision repair protein ERCC-6 [K10841]
PolE2 (139748278): DNA polymerase epsilon subunit 2 [K02325; EC 2.7.7.7]
Chrac-14 (139748640): DNA polymerase epsilon subunit 3 isoform X1 [K02326; EC 2.7.7.7]
Polr2G (139749744): DNA-directed RNA polymerase II subunit RPB7 isoform X1 [K03015]
139750053: replication factor C subunit 2/4 [K10755]
Polr2D (139750990): DNA-directed RNA polymerase II subunit RPB4 [K03012]
Xpac (139751192): DNA repair protein complementing XP-A cells [K10847]
Polr2E (139751254): DNA-directed RNA polymerases I, II, and III subunit RPABC1 [K03013]
139751364: DNA-directed RNA polymerase II subunit RPB1-like [K03006; EC 2.7.7.6]
Xpd (139752028): general transcription and DNA repair factor IIH helicase subunit XPD isoform X1 [K10844; EC 5.6.2.3]
Mat1 (139753700): CDK-activating kinase assembly factor MAT1 [K10842]
CycH (139753856): cyclin-H isoform X1 [K06634]
hay (139754046): general transcription and DNA repair factor IIH helicase/translocase subunit XPB [K10843; EC 5.6.2.4]
RfC4 (139754050): replication factor C subunit 2 [K10755]
Cul4 (139754245): cullin-4A [K10609]
Ssl1 (139755300): general transcription factor IIH subunit 2 [K03142]
PolE1 (139755863): DNA polymerase epsilon catalytic subunit A [K02324; EC 2.7.7.7]
RfC3 (139755992): replication factor C subunit 5 [K10756]
Polr2M (139756073): uncharacterized protein Polr2M [K21987]
139756294: replication factor A3 [K10740]
Polr2B (139756615): DNA-directed RNA polymerase II subunit RPB2 isoform X1 [K03010; EC 2.7.7.6]
RPA1 (139756803): replication protein A 70 kDa DNA-binding subunit isoform X1 [K07466]
139757061: DNA polymerase epsilon subunit 4 [K03506; EC 2.7.7.7]
139757188: UV excision repair protein RAD23 [K10839]
Cdk7 (139757603): cyclin-dependent kinase 7 [K02202; EC 2.7.11.22, 2.7.11.23]
Polr2J (139757658): DNA-directed RNA polymerase II subunit RPB11 [K03008]
Polr2C (139758376): DNA-directed RNA polymerase II subunit RPB3 isoform X1 [K03011]
RfC38 (139758629): replication factor C subunit 3 [K10756]
139759119: DNA excision repair protein ERCC-1 [K10849]
Polr2A (139760105): DNA-directed RNA polymerase II subunit RPB1 [K03006; EC 2.7.7.6]
139761343: DNA damage-binding protein 2 [K10140]
pic (139761723): DNA damage-binding protein 1 [K10610]
RPA2 (139762819): replication protein A 32 kDa subunit [K10739]
PolD1 (139763117): DNA polymerase delta catalytic subunit isoform X1 [K02327; EC 2.7.7.7]
Polr2I (139763533): DNA-directed RNA polymerase II subunit RPB9 isoform X1 [K03017]
Polr2F (139764071): DNA-directed RNA polymerases I, II, and III subunit RPABC2 [K03014]
PolD2 (139764308): DNA polymerase delta subunit 2 [K02328]
Tfb1 (139764518): general transcription factor IIH subunit 1 isoform X1 [K03141]
Polr2H (139764847): DNA-directed RNA polymerases I, II, and III subunit RPABC3 isoform X1 [K03016]
DNAlig1 (139765813): DNA ligase 1 [K10747; EC 6.5.1.1, 6.5.1.6, 6.5.1.7]
mrn (139765816): general transcription factor IIH subunit 4 isoform X1 [K03144]
mei-9 (139765974): DNA repair endonuclease XPF [K10848; EC 3.1.-.-]
139766213: DNA excision repair protein ERCC-8 [K10570]
PCNA (139766510): proliferating cell nuclear antigen [K04802]
Gnf1 (139767449): replication factor C subunit 1 [K10754]

## Related pathways
RNA polymerase; Ubiquitin mediated proteolysis
